One subsystem of ecModel_batch (Yeast-Species-GEMs, ec_Naumovozyma_castellii_GEM), a genome-scale metabolic model of Naumovozyma castellii: 8 reactions and 1 gene.

1. PI 3-P 5-kinase (1-16:0, 2-16:1), vacuolar membrane, EC 2.7.1.150
   ATP + 1-phosphatidyl-1D-myo-inositol 3-phosphate (1-16:0, 2-16:1) -> H+ + ADP + 1-phosphatidyl-1D-myo-inositol 3,5-bisphosphate (1-16:0, 2-16:1)  (vacuolar membrane)
   Genes: FAB1 [G0VEU1_NAUCC]

2. PI 3-P 5-kinase (1-16:1, 2-16:1), vacuolar membrane, EC 2.7.1.150
   ATP + 1-phosphatidyl-1D-myo-inositol 3-phosphate (1-16:1, 2-16:1) -> H+ + ADP + 1-phosphatidyl-1D-myo-inositol 3,5-bisphosphate (1-16:1, 2-16:1)  (vacuolar membrane)
   Genes: FAB1 [G0VEU1_NAUCC]

3. PI 3-P 5-kinase (1-18:0, 2-16:1), vacuolar membrane, EC 2.7.1.150
   ATP + 1-phosphatidyl-1D-myo-inositol 3-phosphate (1-18:0, 2-16:1) -> H+ + ADP + 1-phosphatidyl-1D-myo-inositol 3,5-bisphosphate (1-18:0, 2-16:1)  (vacuolar membrane)
   Genes: FAB1 [G0VEU1_NAUCC]

4. PI 3-P 5-kinase (1-18:1, 2-16:1), vacuolar membrane, EC 2.7.1.150
   ATP + 1-phosphatidyl-1D-myo-inositol 3-phosphate (1-18:1, 2-16:1) -> H+ + ADP + 1-phosphatidyl-1D-myo-inositol 3,5-bisphosphate (1-18:1, 2-16:1)  (vacuolar membrane)
   Genes: FAB1 [G0VEU1_NAUCC]

5. PI 3-P 5-kinase (1-16:0, 2-18:1), vacuolar membrane, EC 2.7.1.150
   ATP + 1-phosphatidyl-1D-myo-inositol 3-phosphate (1-16:0, 2-18:1) -> H+ + ADP + 1-phosphatidyl-1D-myo-inositol 3,5-bisphosphate (1-16:0, 2-18:1)  (vacuolar membrane)
   Genes: FAB1 [G0VEU1_NAUCC]

6. PI 3-P 5-kinase (1-16:1, 2-18:1), vacuolar membrane, EC 2.7.1.150
   ATP + 1-phosphatidyl-1D-myo-inositol 3-phosphate (1-16:1, 2-18:1) -> H+ + ADP + 1-phosphatidyl-1D-myo-inositol 3,5-bisphosphate (1-16:1, 2-18:1)  (vacuolar membrane)
   Genes: FAB1 [G0VEU1_NAUCC]

7. PI 3-P 5-kinase (1-18:0, 2-18:1), vacuolar membrane, EC 2.7.1.150
   ATP + 1-phosphatidyl-1D-myo-inositol 3-phosphate (1-18:0, 2-18:1) -> H+ + ADP + 1-phosphatidyl-1D-myo-inositol 3,5-bisphosphate (1-18:0, 2-18:1)  (vacuolar membrane)
   Genes: FAB1 [G0VEU1_NAUCC]

8. PI 3-P 5-kinase (1-18:1, 2-18:1), vacuolar membrane, EC 2.7.1.150
   ATP + 1-phosphatidyl-1D-myo-inositol 3-phosphate (1-18:1, 2-18:1) -> H+ + ADP + 1-phosphatidyl-1D-myo-inositol 3,5-bisphosphate (1-18:1, 2-18:1)  (vacuolar membrane)
   Genes: FAB1 [G0VEU1_NAUCC]

Subsystem: Phagosome